AMP biosynthesis via de novo pathway in Virgibacillus pantothenticus

Class: Purine metabolism. Proteins placed by automatic annotation (unreviewed entries).

Sub-pathway: AMP from IMP
Step 1 of 2: adenylosuccinate synthase (EC 6.3.4.4). Genes: purA (AFK71_05775, A0A0L0QSQ6)
  IMP + L-aspartate + GTP = N(6)-(1,2-dicarboxyethyl)-AMP + GDP + phosphate + 2 H(+) [RHEA:15753]
Step 2 of 2: adenylosuccinate lyase (EC 4.3.2.2). Genes: AFK71_11720 (A0A0L0QKW2)
  N(6)-(1,2-dicarboxyethyl)-AMP = fumarate + AMP [RHEA:16853]
  (2S)-2-[5-amino-1-(5-phospho-beta-D-ribosyl)imidazole-4-carboxamido]succinate = 5-amino-1-(5-phospho-beta-D-ribosyl)imidazole-4-carboxamide + fumarate [RHEA:23920]
